Organism: Oropetium thomaeum
Source: MapMan bin assignment (PLAZA 5.0)

Genes assigned to this bin (1):
- Ot_Chr10_gn30258

MapMan bin: Lipid metabolism > lipid trafficking > endoplasmic reticulum-plastid lipid transfer > lipid trafficking cofactor (TGD5)
Identifier: 5.8.2.4
Parent bin: Lipid metabolism > lipid trafficking > endoplasmic reticulum-plastid lipid transfer
